# Primary immunodeficiency - Myotis myotis (greater mouse-eared bat)
KEGG pathway mmyo05340
Organism: Myotis myotis (greater mouse-eared bat) (Eukaryotes > Animals > Mammals > Chiroptera)
The steps and any description are KEGG's general ones. This genome's genes are matched to them by orthology.
Class: Human Diseases > Immune disease

Genes:
* ADA (118663180): adenosine deaminase isoform X1 [K01488; EC 3.5.4.4]
* CD40 (118663560): tumor necrosis factor receptor superfamily member 5 [K03160]
* CD40LG (118654764): CD40 ligand [K03161]
* UNG (118678484): uracil-DNA glycosylase [K03648; EC 3.2.2.27]
* IL2RG (118654549): cytokine receptor common subunit gamma isoform X1 [K05070]
* METTL8 (118661694): mRNA N(3)-methylcytidine methyltransferase METTL8 isoform X1 [K05070]
* IL7R (118656297): interleukin-7 receptor subunit alpha isoform X1 [K05072]
* TNFRSF13B (118649338): tumor necrosis factor receptor superfamily member 13B [K05150]
* TNFRSF13C (118651073): tumor necrosis factor receptor superfamily member 13C [K05151]
* TAP1 (118679553): antigen peptide transporter 1 isoform X1 [K05653; EC 7.4.2.14]
* TAP2 (118679593): antigen peptide transporter 2 isoform X1 [K05654; EC 7.4.2.14]
* LCK (118677022): tyrosine-protein kinase Lck isoform X1 [K05856; EC 2.7.10.2]
* CD3D (118664240): T-cell surface glycoprotein CD3 delta chain [K06450]
* CD3E (118664241): T-cell surface glycoprotein CD3 epsilon chain isoform X1 [K06451]
* CD4 (118651657): T-cell surface glycoprotein CD4 isoform X1 [K06454]
* CD8A (118668773): T-cell surface glycoprotein CD8 alpha chain [K06458]
* CD8B (118668772): T-cell surface glycoprotein CD8 beta chain [K06459]
* CD19 (118652937): B-lymphocyte antigen CD19 isoform X1 [K06465]
* PTPRC (118678758): receptor-type tyrosine-protein phosphatase C isoform X1 [K06478; EC 3.1.3.48]
* CD79A (118674867): B-cell antigen receptor complex-associated protein alpha chain [K06506]
* IGLL1 (118678104): immunoglobulin lambda-like polypeptide 1 isoform X1 [K06554]
* ICOS (118661929): inducible T-cell costimulator [K06713]
* IKBKG (118653690): NF-kappa-B essential modulator isoform X1 [K07210]
* 118652481: tyrosine-protein kinase ZAP-70 [K07360; EC 2.7.10.2]
* BTK (118654418): tyrosine-protein kinase BTK [K07370; EC 2.7.10.2]
* BLNK (118669920): B-cell linker protein isoform X1 [K07371]
* CIITA (118656350): MHC class II transactivator isoform X1 [K08060; EC 2.7.11.1]
* RFX5 (118673382): DNA-binding protein RFX5 [K08061]
* RFXANK (118658298): regulatory factor X-associated ankyrin-containing protein [K08062]
* RFXAP (118650050): regulatory factor X-associated protein [K08063]
* AIRE (118675806): autoimmune regulator [K10603]
* RAG1 (118665126): V(D)J recombination-activating protein 1 [K10628; EC 2.3.2.27]
* DCLRE1C (118655473): DNA cross-link repair 1C protein [K10887; EC 3.1.-.-]
* RAG2 (118665123): recombination-activating protein 2 [K10988]
* AICDA (118650733): single-stranded DNA cytosine deaminase [K10989; EC 3.5.4.38]
* JAK3 (118658721): tyrosine-protein kinase JAK3 isoform X1 [K11218; EC 2.7.10.2]
* ORAI1 (118678320): calcium release-activated calcium channel protein 1 [K16056]
